# SEMA3A
Organism: Ovis aries

Receptors in cell-cell communication lists:
CNTN2: listed by ConnectomeDB2025; inferred from the human pair; PMID 26633812
L1CAM: listed by ConnectomeDB2025; inferred from the human pair; PMID 15121181
NRP1: listed by ConnectomeDB2025; inferred from the human pair; PMID 10520994, 15721238, 9331348
NRP2: listed by ConnectomeDB2025; inferred from the human pair; PMID 21059704
PLXNA1: listed by ConnectomeDB2025; inferred from the human pair; PMID 10520994, 11239433
PLXNA2: listed by ConnectomeDB2025; inferred from the human pair; PMID 11239433, 23104057
PLXNA3: listed by ConnectomeDB2025; inferred from the human pair; PMID 19020035
PLXNA4: listed by ConnectomeDB2025; inferred from the human pair; PMID 15721238, 19020035, 25335892, 26633812, 33503438